Carbohydrate-active enzymes of one genome, by CAZy family (locus or protein name [GenBank protein]).
Glycoside Hydrolases (GH) in 51 proteins; GlycosylTransferases (GT) in 64 proteins; Carbohydrate Esterases (CE) in 2 proteins; Auxiliary Activitys (AA) in 6 proteins; Carbohydrate-Binding Modules (CBM) in 15 proteins

GH5 (5): H797_YJM1336B00121 [AJQ10747.1]; H797_YJM1336I00184 [AJR46639.1]; H797_YJM1336O00361 (Spr1) [AJT96019.1]; H797_YJM1336L05129 (Exg1) [AJV54426.1]; H797_YJM1336D00487 (Exg2) [AJU93734.1]
GH13 (3): H797_YJM1336B00365 (Mal32) [AJQ10983.1]; H797_YJM1336G00541 (Ima1) [AJS22089.1]; H797_YJM1336O00011 (Ima2) [AJT95705.1]
GH13+GH133 (1): H797_YJM1336P00459 (Gdb1) [AJW18425.1]
GH15 (1): H797_YJM1336I00078 (Sga1) [AJR46544.1]
GH16 (3): H797_YJM1336G00444 (Crh1) [AJS21997.1]; H797_YJM1336G00392 (Skn1) [AJS21953.1]; H797_YJM1336P00432 (Kre6) [AJW18400.1]
GH17 (4): H797_YJM1336G00536 (Bgl2) [AJS22084.1]; H797_YJM1336G00533 (Scw4) [AJS22081.1]; H797_YJM1336G00232 (Scw11) [AJS21808.1]; H797_YJM1336M00464 (Scw10) [AJS84436.1]
GH18 (1): H797_YJM1336D00579 (Cts2) [AJU93819.1]
GH18+CBM19 (1): H797_YJM1336L05116 (Cts1) [AJV54413.1]
GH31 (1): H797_YJM1336B00293 (Rot2) [AJQ10914.1]
GH32 (1): H797_YJM1336I00011 (Suc2) [AJR46481.1]
GH37 (1): H797_YJM1336D00235 (Nth1) [AJU93496.1]
GH38 (1): H797_YJM1336G00107 (Ams1) [AJS21696.1]
GH47 (3): H797_YJM1336L00119 (Mnl2) [AJV54222.1]; H797_YJM1336H00267 (Mnl1) [AJV31730.1]; H797_YJM1336J00343 (Mns1) [AJV40812.1]
GH63 (1): H797_YJM1336G00233 (Cwh41) [AJS21809.1]
GH65 (1): H797_YJM1336P00303 (Ath1) [AJW18284.1]
GH72 (3): H797_YJM1336M00367 (Gas3) [AJS84344.1]; H797_YJM1336O00035 (Gas4) [AJT95727.1]; H797_YJM1336O00139 (Gas5) [AJT95821.1]
GH72+CBM43 (2): H797_YJM1336M00466 (Gas1) [AJS84438.1]; H797_YJM1336L05172 (Gas2) [AJV54460.1]
GH76 (2): H797_YJM1336K00177 (Dcw1) [AJS45422.1]; H797_YJM1336M00391 (Dfg5) [AJS84368.1]
GH81 (2): H797_YJM1336N00394 (Dse4) [AJT20926.1]; H797_YJM1336L00199 (Acf2) [AJV54297.1]
GH132 (5): H797_YJM1336I00052 (Sim1) [AJR46521.1]; H797_YJM1336K00267 (Uth1) [AJS45505.1]; H797_YJM1336M00399 [AJS84375.1]; H797_YJM1336N00255 (Sun4) [AJT20804.1]; H797_YJM1336J00096 (Nca3) [AJV40595.1]
GHnc (5): H797_YJM1336B00144 (Ecm33) [AJQ10769.1]; H797_YJM1336C00022 (Sps22) [AJQ41054.1]; H797_YJM1336M00347 [AJS84326.1]; H797_YJM1336D00724 (Sps2) [AJU93958.1]; H797_YJM1336D00287 (Pst1) [AJU93544.1]
GT1 (3): H797_YJM1336B00137 (Alg14) [AJQ10762.1]; H797_YJM1336G00213 (Alg13) [AJS21792.1]; H797_YJM1336L05025 (Atg26) [AJV54328.1]
GT2 (4): H797_YJM1336B00102 (Chs2) [AJQ10730.1]; H797_YJM1336N00132 (Chs1) [AJT20685.1]; H797_YJM1336P00053 (Alg5) [AJW18044.1]; H797_YJM1336P00458 (Dpm1) [AJW18424.1]
GT3 (2): H797_YJM1336L05089 (Gsy2) [AJV54387.1]; H797_YJM1336F00082 (Gsy1) [AJV22252.1]
GT4 (3): H797_YJM1336G00195 (Alg2) [AJS21777.1]; H797_YJM1336N00272 (Alg11) [AJT20819.1]; H797_YJM1336P00105 (Spt14) [AJW18094.1]
GT8 (2): H797_YJM1336O00487 (Gnt1) [AJT96138.1]; H797_YJM1336J00075 (Glg2) [AJV40574.1]
GT15 (9): H797_YJM1336B00263 (Ktr4) [AJQ10886.1]; H797_YJM1336B00271 (Ktr3) [AJQ10894.1]; H797_YJM1336I00093 (Ktr7) [AJR46556.1]; H797_YJM1336K00285 (Ktr2) [AJS45522.1]; H797_YJM1336N00295 (Ktr5) [AJT20838.1]; H797_YJM1336O00272 (Ktr1) [AJT95938.1]; H797_YJM1336D00687 (Kre2) [AJU93923.1]; H797_YJM1336P00226 (Ktr6) [AJW18210.1]; H797_YJM1336J00073 (Yur1) [AJV40572.1]
GT20 (4): H797_YJM1336B00191 (Tps1) [AJQ10814.1]; H797_YJM1336M00034 (Tsl1) [AJS84045.1]; H797_YJM1336M00417 (Tps3) [AJS84391.1]; H797_YJM1336D00308 (Tps2) [AJU93563.1]
GT22 (4): H797_YJM1336G00119 (Gpi10) [AJS21708.1]; H797_YJM1336N00354 (Alg12) [AJT20891.1]; H797_YJM1336N00109 (Alg9) [AJT20662.1]; H797_YJM1336O00319 (Smp3) [AJT95980.1]
GT24 (1): H797_YJM1336O00500 (Kre5) [AJT96151.1]
GT32 (4): H797_YJM1336B00225 (Csh1) [AJQ10848.1]; H797_YJM1336G00222 (Och1) [AJS21799.1]; H797_YJM1336J00289 (Hoc1) [AJV40763.1]; H797_YJM1336P00222 (Sur1) [AJW18207.1]
GT33 (1): H797_YJM1336B00177 (Alg1) [AJQ10800.1]
GT34 (2): H797_YJM1336D00471 (Mnn10) [AJU93718.1]; H797_YJM1336J00032 (Mnn11) [AJV40534.1]
GT35 (1): H797_YJM1336P00435 (Gph1) [AJW18402.1]
GT39 (7): H797_YJM1336A00041 (Pmt2) [AJO95985.1]; H797_YJM1336G00454 (Pmt6) [AJS22006.1]; H797_YJM1336O00488 (Pmt3) [AJT96139.1]; H797_YJM1336D00531 [AJU93774.1]; H797_YJM1336D00145 (Pmt5) [AJU93415.1]; H797_YJM1336D00144 (Pmt1) [AJU93414.1]; H797_YJM1336J00356 (Pmt4) [AJV40825.1]
GT48 (3): H797_YJM1336G00292 (Gsc2) [AJS21864.1]; H797_YJM1336M00465 (Fks3) [AJS84437.1]; H797_YJM1336L05171 (Fks1) [AJV54459.1]
GT50 (1): H797_YJM1336J00232 (Gpi14) [AJV40713.1]
GT57 (2): H797_YJM1336O00173 (Alg6) [AJT95850.1]; H797_YJM1336O00240 (Alg8) [AJT95909.1]
GT58 (1): H797_YJM1336B00027 (Alg3) [AJQ10660.1]
GT59 (1): H797_YJM1336G00484 (Die2) [AJS22033.1]
GT62 (3): H797_YJM1336M00017 (Van1) [AJS84030.1]; H797_YJM1336E00040 (Anp1) [AJU47286.1]; H797_YJM1336P00229 (Mnn9) [AJW18213.1]
GT66 (1): H797_YJM1336G00237 (Stt3) [AJS21813.1]
GT71 (5): H797_YJM1336I00161 (Mnt3) [AJR46618.1]; H797_YJM1336G00007 (Mnt2) [AJS21602.1]; H797_YJM1336N00387 (Mnt4) [AJT20920.1]; H797_YJM1336E00080 (Mnn1) [AJU47319.1]; H797_YJM1336J00029 (Mnn5) [AJV40531.1]
CE4 (2): H797_YJM1336L05135 (Cda1) [AJV54431.1]; H797_YJM1336L05137 (Cda2) [AJV54433.1]
AA1 (3): H797_YJM1336M00201 (Fet3) [AJS84191.1]; H797_YJM1336D00709 (Gmc1) [AJU93945.1]; H797_YJM1336F00020 (Fet5) [AJV22200.1]
AA6 (3): H797_YJM1336B00116 (Rfs1) [AJQ10743.1]; H797_YJM1336C00067 (Ycp4) [AJQ41096.1]; H797_YJM1336D00264 (Pst2) [AJU93523.1]
CBM18+GH16 (2): H797_YJM1336E00036 (Utr2) [AJU47282.1]; H797_YJM1336L05047 (Crr1) [AJV54350.1]
CBM21 (4): H797_YJM1336I00130 (Pig2) [AJR46590.1]; H797_YJM1336E00144 (Gip2) [AJU47379.1]; H797_YJM1336O00348 (Gac1) [AJT96008.1]; H797_YJM1336L05105 (Pig1) [AJV54402.1]
CBM48 (5): H797_YJM1336G00054 (Sip2) [AJS21648.1]; H797_YJM1336N00149 (Mdg1) [AJT20702.1]; H797_YJM1336E00112 (Gal83) [AJU47348.1]; H797_YJM1336H00209 (Crp1) [AJV31679.1]; H797_YJM1336P00094 (Uip4) [AJW18084.1]
CBM48+GH13 (1): H797_YJM1336E00069 (Glc3) [AJU47310.1]

Together, these records describe Saccharomyces cerevisiae YJM1336.